Organism: Steroidobacter agaridevorans. Proteins placed by automatic annotation (unreviewed entries).

Sub-pathway: pyridoxine 5'-phosphate from D-erythrose 4-phosphate
Step 3 of 5: phosphoserine transaminase (EC 2.6.1.52). Genes: serC (GCM10011487_63160, A0A829YPA3)
  4-(phosphooxy)-L-threonine + 2-oxoglutarate = (R)-3-hydroxy-2-oxo-4-phosphooxybutanoate + L-glutamate [RHEA:16573]
  O-phospho-L-serine + 2-oxoglutarate = 3-phosphooxypyruvate + L-glutamate [RHEA:14329]
Step 5 of 5: pyridoxine 5'-phosphate synthase (EC 2.6.99.2). Genes: pdxJ (GCM10011487_28060, A0A829YDV7)
  3-amino-2-oxopropyl phosphate + 1-deoxy-D-xylulose 5-phosphate = pyridoxine 5'-phosphate + phosphate + 2 H2O + H(+) [RHEA:15265]

Pathway: pyridoxine 5'-phosphate biosynthesis (cofactor biosynthesis) in Steroidobacter agaridevorans.
